PpGpp biosynthesis in Hornefia butyriciproducens

Class: Purine metabolism. Proteins placed by automatic annotation (unreviewed entries).

Sub-pathway: ppGpp from GTP
Step 1 of 2: GTP diphosphokinase (EC 2.7.6.5). Genes: FYJ64_07425 (A0A6L5Y6F2)
  GTP + ATP = guanosine 3'-diphosphate 5'-triphosphate + AMP [RHEA:22088]

Not placed at a step:
Other members. Genes: FYJ64_05020 (A0A6L5Y552), FYJ64_07245 (A0A6L5Y6M9)
